Organism: Glaucomycena venus. Proteins placed by automatic annotation (unreviewed entries).

Sub-pathway: 3,4-dihydroxybenzoate from 3-dehydroquinate
Step 1 of 2: 3-dehydroquinate dehydratase (EC 4.2.1.10). Genes: MVEN_00222900 (A0A8H7DEW4)
  3-dehydroquinate = 3-dehydroshikimate + H2O [RHEA:21096]

Pathway: 3,4-dihydroxybenzoate biosynthesis (aromatic compound metabolism) in Glaucomycena venus.
